# Tyrosine metabolism - Aciduliprofundum sp. MAR08-339
KEGG pathway acf00350
Organism: Aciduliprofundum sp. MAR08-339 (Prokaryotes > Archaea > Thermoplasmatota > Aciduliprofundum)
Projected from a reference pathway through KEGG orthologs, so not all of it need apply to this organism.
Class: Metabolism > Amino acid metabolism

Reactions
* L-Tyrosine <=> 3-(4-Hydroxyphenyl)pyruvate. L-Tyrosine + 2-Oxoglutarate <=> 3-(4-Hydroxyphenyl)pyruvate + L-Glutamate (R00734, EC 2.6.1.1). Catalysed by aspartate aminotransferase: AciM339_0461, AciM339_0622.
* L-Tyrosine => Tyramine. L-Tyrosine <=> Tyramine + CO2 (R00736, EC 4.1.1.25). Catalysed by tyrosine decarboxylase / aspartate 1-decarboxylase: AciM339_1070.
* 3,4-Dihydroxyphenylethyleneglycol <=> 3,4-Dihydroxymandelaldehyde. 3,4-Dihydroxyphenylethyleneglycol + NAD+ <=> 3,4-Dihydroxymandelaldehyde + NADH + H+ (R04880, EC 1.1.1.1). Catalysed by alcohol dehydrogenase, propanol-preferring: AciM339_0689.
